Fatty acid biosynthesis in Elusimicrobium minutum Pei191

Class: Lipid metabolism. Proteins placed by automatic annotation (unreviewed entries).

Member: 3-oxoacyl-[acyl-carrier-protein] reductase (EC 1.1.1.100). Genes: Emin_0659 (B2KC87)
  a (3R)-hydroxyacyl-[ACP] + NADP(+) = a 3-oxoacyl-[ACP] + NADPH + H(+) [RHEA:17397]
Other members. Genes: Emin_0415 (B2KBF0), acpP (Emin_0660, B2KC88)
